Organism: Selaginella moellendorffii
Source: MapMan bin assignment (PLAZA 5.0)

Genes assigned to this bin (1):
- SMO356G0328

MapMan bin: Cell cycle organisation > cell cycle control > regulation > MuvB/DREAM regulatory complexes > E2F-DP dimer > component DPa/b
Identifier: 13.1.2.1.4.2
Parent bin: Cell cycle organisation > cell cycle control > regulation > MuvB/DREAM regulatory complexes > E2F-DP dimer
